Organism: Solanum lycopersicum
Source: MapMan bin assignment (PLAZA 5.0)

Genes assigned to this bin (2):
- Solyc02g070870.4
- LOC101266091 (mitochondrial ATP-independent inner membrane protease subunit 1a)

MapMan bin: Protein modification > targeting peptide maturation > mitochondrion > IMP inner mitochondrial membrane signal peptidase heterodimer > component IMP1
Identifier: 18.11.2.1.1
Parent bin: Protein modification > targeting peptide maturation > mitochondrion > IMP inner mitochondrial membrane signal peptidase heterodimer
